D-alanine degradation in Buttiauxella agrestis ATCC 33320

Class: Amino-acid degradation. Proteins placed by automatic annotation (unreviewed entries).

Sub-pathway: NH(3) and pyruvate from D-alanine
Step 1 of 1. Genes: dadA (GBAG_2246, A0A085GCL7)
  a D-alpha-amino acid + A + H2O = a 2-oxocarboxylate + AH2 + NH4(+) [RHEA:18125]
